EMBL GEMs Marinilabilia salmonicolor JCM 21150: Glycerophospholipid metabolism
Organism: Marinilabilia salmonicolor JCM 21150
111 reactions and 12 genes.
The model file names no subsystems; reactions are grouped by the subsystem or pathway that their identifiers have in BiGG, VMH, KEGG or MetaCyc, so a group may be only a fragment of its pathway.

1. Aldose reductase (acetol)
   Acetol + H+ + Nicotinamide adenine dinucleotide - reduced => (R)-Propane-1,2-diol + Nicotinamide adenine dinucleotide  (cytosol)

2. Diacylglycerol kinase (n-C12:0)
   1,2-Diacyl-sn-glycerol (didodecanoyl, n-C12:0) + ATP => ADP + H+ + 1,2-didodecanoyl-sn-glycerol 3-phosphate  (cytosol)

3. CDP-diacylglycerol synthetase (n-C12:0), EC 2.7.7.41
   CTP + H+ + 1,2-didodecanoyl-sn-glycerol 3-phosphate => CDP-1,2-didodecanoylglycerol + Diphosphate  (cytosol)
   Genes: WP_010662899.1 or WP_010663359.1 or WP_010664850.1

4. Phosphatidylglycerol synthase (n-C12:0), EC 2.7.8.5
   CDP-1,2-didodecanoylglycerol + Glycerol 3-phosphate => CMP + H+ + Phosphatidylglycerophosphate (didodecanoyl, n-C12:0)  (cytosol)
   Genes: WP_010664847.1

5. Phosphatidylserine syntase (n-C12:0), EC 2.7.8.8
   CDP-1,2-didodecanoylglycerol + L-Serine => CMP + H+ + Phosphatidylserine (didodecanoyl, n-C12:0)  (cytosol)
   Genes: WP_010663303.1

6. Phosphatidylserine decarboxylase (n-C12:0), EC 4.1.1.65
   H+ + Phosphatidylserine (didodecanoyl, n-C12:0) => CO2 + Phosphatidylethanolamine (didodecanoyl, n-C12:0)  (cytosol)
   Genes: WP_010663358.1

7. Diacylglycerol kinase (n-C14:0)
   1,2-Diacyl-sn-glycerol (ditetradecanoyl, n-C14:0) + ATP => ADP + H+ + 1,2-ditetradecanoyl-sn-glycerol 3-phosphate  (cytosol)

8. CDP-diacylglycerol synthetase (n-C14:0), EC 2.7.7.41
   CTP + H+ + 1,2-ditetradecanoyl-sn-glycerol 3-phosphate => CDP-1,2-ditetradecanoylglycerol + Diphosphate  (cytosol)
   Genes: WP_010662899.1 or WP_010663359.1 or WP_010664850.1

9. Phosphatidylglycerol synthase (n-C14:0)
   CDP-1,2-ditetradecanoylglycerol + Glycerol 3-phosphate => CMP + H+ + Phosphatidylglycerophosphate (ditetradecanoyl, n-C14:0)  (cytosol)
   Genes: WP_010664847.1

10. Phosphatidylserine syntase (n-C14:0)
   CDP-1,2-ditetradecanoylglycerol + L-Serine => CMP + H+ + Phosphatidylserine (ditetradecanoyl, n-C14:0)  (cytosol)
   Genes: WP_010663303.1

11. Phosphatidylserine decarboxylase (n-C14:0)
   H+ + Phosphatidylserine (ditetradecanoyl, n-C14:0) => CO2 + Phosphatidylethanolamine (ditetradecanoyl, n-C14:0)  (cytosol)
   Genes: WP_010663358.1

12. Diacylglycerol kinase (n-C14:1)
   1,2-Diacyl-sn-glycerol (ditetradec-7-enoyl, n-C14:1) + ATP => ADP + H+ + 1,2-ditetradec-7-enoyl-sn-glycerol 3-phosphate  (cytosol)

13. CDP-diacylglycerol synthetase (n-C14:1), EC 2.7.7.41
   CTP + H+ + 1,2-ditetradec-7-enoyl-sn-glycerol 3-phosphate => CDP-1,2-ditetradec-7-enoylglycerol + Diphosphate  (cytosol)
   Genes: WP_010663359.1 or WP_010664850.1

14. Phosphatidylglycerol synthase (n-C14:1)
   CDP-1,2-ditetradec-7-enoylglycerol + Glycerol 3-phosphate => CMP + H+ + Phosphatidylglycerophosphate (ditetradec-7-enoyl, n-C14:1)  (cytosol)
   Genes: WP_010664847.1

15. Phosphatidylserine syntase (n-C14:1)
   CDP-1,2-ditetradec-7-enoylglycerol + L-Serine => CMP + H+ + Phosphatidylserine (ditetradec-7-enoyl, n-C14:1)  (cytosol)
   Genes: WP_010663303.1

16. Phosphatidylserine decarboxylase (n-C14:1)
   H+ + Phosphatidylserine (ditetradec-7-enoyl, n-C14:1) => CO2 + Phosphatidylethanolamine (ditetradec-7-enoyl, n-C14:1)  (cytosol)
   Genes: WP_010663358.1

17. Diacylglycerol kinase (n-C16:0), EC 2.7.1.107
   1,2-Diacyl-sn-glycerol (dihexadecanoyl, n-C16:0) + ATP => ADP + H+ + 1,2-dihexadecanoyl-sn-glycerol 3-phosphate  (cytosol)

18. CDP-diacylglycerol synthetase (n-C16:0), EC 2.7.7.41
   CTP + H+ + 1,2-dihexadecanoyl-sn-glycerol 3-phosphate => CDP-1,2-dihexadecanoylglycerol + Diphosphate  (cytosol)
   Genes: WP_010662899.1 or WP_010663359.1 or WP_010664850.1

19. Phosphatidylglycerol synthase (n-C16:0), EC 2.7.8.5
   CDP-1,2-dihexadecanoylglycerol + Glycerol 3-phosphate => CMP + H+ + Phosphatidylglycerophosphate (dihexadecanoyl, n-C16:0)  (cytosol)
   Genes: WP_010664847.1

20. Phosphatidylserine syntase (n-C16:0), EC 2.7.8.8
   CDP-1,2-dihexadecanoylglycerol + L-Serine => CMP + H+ + Phosphatidylserine (dihexadecanoyl, n-C16:0)  (cytosol)
   Genes: WP_010663303.1

21. Phosphatidylserine decarboxylase (n-C16:0), EC 4.1.1.65
   H+ + Phosphatidylserine (dihexadecanoyl, n-C16:0) => CO2 + Phosphatidylethanolamine (dihexadecanoyl, n-C16:0)  (cytosol)
   Genes: WP_010663358.1

22. Diacylglycerol kinase (n-C16:1)
   1,2-Diacyl-sn-glycerol (dihexadec-9-enoyl, n-C16:1) + ATP => ADP + H+ + 1,2-dihexadec-9-enoyl-sn-glycerol 3-phosphate  (cytosol)

23. CDP-diacylglycerol synthetase (n-C16:1), EC 2.7.7.41
   CTP + H+ + 1,2-dihexadec-9-enoyl-sn-glycerol 3-phosphate => CDP-1,2-dihexadec-9-enoylglycerol + Diphosphate  (cytosol)
   Genes: WP_010662899.1 or WP_010663359.1 or WP_010664850.1

24. Phosphatidylglycerol synthase (n-C16:1), EC 2.7.8.5
   CDP-1,2-dihexadec-9-enoylglycerol + Glycerol 3-phosphate => CMP + H+ + Phosphatidylglycerophosphate (dihexadec-9-enoyl, n-C16:1)  (cytosol)
   Genes: WP_010664847.1

25. Phosphatidylserine syntase (n-C16:1), EC 2.7.8.8
   CDP-1,2-dihexadec-9-enoylglycerol + L-Serine => CMP + H+ + Phosphatidylserine (dihexadec-9-enoyl, n-C16:1)  (cytosol)
   Genes: WP_010663303.1

26. Phosphatidylserine decarboxylase (n-C16:1), EC 4.1.1.65
   H+ + Phosphatidylserine (dihexadec-9-enoyl, n-C16:1) => CO2 + Phosphatidylethanolamine (dihexadec-9enoyl, n-C16:1)  (cytosol)
   Genes: WP_010663358.1

27. Diacylglycerol kinase (n-C18:1)
   1,2-Diacyl-sn-glycerol (dioctadec-11-enoyl, n-C18:1) + ATP => ADP + H+ + 1,2-dioctadec-11-enoyl-sn-glycerol 3-phosphate  (cytosol)

28. CDP-diacylglycerol synthetase (n-C18:1), EC 2.7.7.41
   CTP + H+ + 1,2-dioctadec-11-enoyl-sn-glycerol 3-phosphate => CDP-1,2-dioctadec-11-enoylglycerol + Diphosphate  (cytosol)
   Genes: WP_010662899.1 or WP_010663359.1 or WP_010664850.1

29. Phosphatidylglycerol synthase (n-C18:1), EC 2.7.8.5
   CDP-1,2-dioctadec-11-enoylglycerol + Glycerol 3-phosphate => CMP + H+ + Phosphatidylglycerophosphate (dioctadec-11-enoyl, n-C18:1)  (cytosol)
   Genes: WP_010664847.1

30. Phosphatidylserine syntase (n-C18:1), EC 2.7.8.8
   CDP-1,2-dioctadec-11-enoylglycerol + L-Serine => CMP + H+ + Phosphatidylserine (dioctadec-11-enoyl, n-C18:1)  (cytosol)
   Genes: WP_010663303.1

31. Phosphatidylserine decarboxylase (n-C18:1), EC 4.1.1.65
   H+ + Phosphatidylserine (dioctadec-11-enoyl, n-C18:1) => CO2 + Phosphatidylethanolamine (dioctadec-11-enoyl, n-C18:1)  (cytosol)
   Genes: WP_010663358.1

32. Lysophospholipase L2 (2-acylglycerophosphoethanolamine, n-C12:0)
   2-Acyl-sn-glycero-3-phosphoethanolamine (n-C12:0) + H2O => Dodecanoate (n-C12:0) + Sn-Glycero-3-phosphoethanolamine + H+  (cytosol)

33. 2-acyl-glycerophospho-ethanolamine acyltransferase (n-C12:0)
   2-Acyl-sn-glycero-3-phosphoethanolamine (n-C12:0) + ATP + Dodecanoate (n-C12:0) => AMP + Phosphatidylethanolamine (didodecanoyl, n-C12:0) + Diphosphate  (cytosol)
   Genes: WP_010661864.1

34. 2-acyl-glycerophospho-glycerol acyltransferase (n-C12:0)
   2-Acyl-sn-glycero-3-phosphoglycerol (n-C12:0) + ATP + Dodecanoate (n-C12:0) => AMP + Phosphatidylglycerol (didodecanoyl, n-C12:0) + Diphosphate  (cytosol)
   Genes: WP_010661864.1

35. Glycerophosphodiester phosphodiesterase (Glycerophosphoethanolamine), EC 3.1.4.46
   Sn-Glycero-3-phosphoethanolamine + H2O => Ethanolamine + Glycerol 3-phosphate + H+  (cytosol)
   Genes: WP_010664919.1

36. Glycerol-3-phosphate acyltransferase (C12:0), EC 2.3.1.15
   Dodecanoyl-ACP (n-C12:0ACP) + Glycerol 3-phosphate => 1-dodecanoyl-sn-glycerol 3-phosphate + Acyl carrier protein  (cytosol)

37. 1-tetradecanoyl-sn-glycerol 3-phosphate O-acyltransferase (n-C12:0), EC 2.3.1.51
   1-dodecanoyl-sn-glycerol 3-phosphate + Dodecanoyl-ACP (n-C12:0ACP) => Acyl carrier protein + 1,2-didodecanoyl-sn-glycerol 3-phosphate  (cytosol)
   Genes: WP_010662635.1

38. Glycerol-3-phosphate acyltransferase (C14:0), EC 2.3.1.15
   Glycerol 3-phosphate + Myristoyl-ACP (n-C14:0ACP) => 1-tetradecanoyl-sn-glycerol 3-phosphate + Acyl carrier protein  (cytosol)

39. 1-tetradecanoyl-sn-glycerol 3-phosphate O-acyltransferase (n-C14:0), EC 2.3.1.51
   1-tetradecanoyl-sn-glycerol 3-phosphate + Myristoyl-ACP (n-C14:0ACP) => Acyl carrier protein + 1,2-ditetradecanoyl-sn-glycerol 3-phosphate  (cytosol)
   Genes: WP_010662635.1

40. Glycerol-3-phosphate acyltransferase (C14:1), EC 2.3.1.15
   Glycerol 3-phosphate + Cis-tetradec-7-enoyl-[acyl-carrier protein] (n-C14:1) => 1-tetradec-7-enoyl-sn-glycerol 3-phosphate + Acyl carrier protein  (cytosol)

41. 1-tetradec-7-enoyl-sn-glycerol 3-phosphate O-acyltransferase (n-C14:1), EC 2.3.1.51
   1-tetradec-7-enoyl-sn-glycerol 3-phosphate + Cis-tetradec-7-enoyl-[acyl-carrier protein] (n-C14:1) => Acyl carrier protein + 1,2-ditetradec-7-enoyl-sn-glycerol 3-phosphate  (cytosol)
   Genes: WP_010662635.1

42. Glycerol-3-phosphate acyltransferase (C16:0), EC 2.3.1.15
   Glycerol 3-phosphate + Palmitoyl-ACP (n-C16:0ACP) => 1-hexadecanoyl-sn-glycerol 3-phosphate + Acyl carrier protein  (cytosol)

43. 1-hexadecanoyl-sn-glycerol 3-phosphate O-acyltransferase (n-C16:0), EC 2.3.1.51
   1-hexadecanoyl-sn-glycerol 3-phosphate + Palmitoyl-ACP (n-C16:0ACP) => Acyl carrier protein + 1,2-dihexadecanoyl-sn-glycerol 3-phosphate  (cytosol)
   Genes: WP_010662635.1 or WP_010662795.1

44. Glycerol-3-phosphate acyltransferase (C16:1), EC 2.3.1.15
   Glycerol 3-phosphate + Cis-hexadec-9-enoyl-[acyl-carrier protein] (n-C16:1) => 1-hexadec-9-enoyl-sn-glycerol 3-phosphate + Acyl carrier protein  (cytosol)

45. 1-hexadec-7-enoyl-sn-glycerol 3-phosphate O-acyltransferase (n-C16:1), EC 2.3.1.51
   1-hexadec-9-enoyl-sn-glycerol 3-phosphate + Cis-hexadec-9-enoyl-[acyl-carrier protein] (n-C16:1) => Acyl carrier protein + 1,2-dihexadec-9-enoyl-sn-glycerol 3-phosphate  (cytosol)
   Genes: WP_010662635.1

46. Glycerol-3-phosphate acyltransferase (C18:0), EC 2.3.1.15
   Glycerol 3-phosphate + Octadecanoyl-ACP (n-C18:0ACP) => 1-octadecanoyl-sn-glycerol 3-phosphate + Acyl carrier protein  (cytosol)

47. 1-octadecanoyl-sn-glycerol 3-phosphate O-acyltransferase (n-C18:0), EC 2.3.1.51
   1-octadecanoyl-sn-glycerol 3-phosphate + Octadecanoyl-ACP (n-C18:0ACP) => Acyl carrier protein + 1,2-dioctadecanoyl-sn-glycerol 3-phosphate  (cytosol)
   Genes: WP_010662635.1

48. CDP-diacylglycerol synthetase (n-C18:0), EC 2.7.7.41
   CTP + H+ + 1,2-dioctadecanoyl-sn-glycerol 3-phosphate => CDP-1,2-dioctadecanoylglycerol + Diphosphate  (cytosol)
   Genes: WP_010662899.1 or WP_010663359.1 or WP_010664850.1

49. Phosphatidylglycerol synthase (n-C18:0), EC 2.7.8.5
   CDP-1,2-dioctadecanoylglycerol + Glycerol 3-phosphate => CMP + H+ + Phosphatidylglycerophosphate (dioctadecanoyl, n-C18:0)  (cytosol)
   Genes: WP_010664847.1

50. Phosphatidylserine syntase (n-C18:0), EC 2.7.8.8
   CDP-1,2-dioctadecanoylglycerol + L-Serine => CMP + H+ + Phosphatidylserine (dioctadecanoyl, n-C18:0)  (cytosol)
   Genes: WP_010663303.1

51. Phosphatidylserine decarboxylase (n-C18:0), EC 4.1.1.65
   H+ + Phosphatidylserine (dioctadecanoyl, n-C18:0) => CO2 + Phosphatidylethanolamine (dioctadecanoyl, n-C18:0)  (cytosol)
   Genes: WP_010663358.1

52. Glycerol-3-phosphate acyltransferase (C18:1), EC 2.3.1.15
   Glycerol 3-phosphate + Cis-octadec-11-enoyl-[acyl-carrier protein] (n-C18:1) => 1-octadec-11-enoyl-sn-glycerol 3-phosphate + Acyl carrier protein  (cytosol)

53. 1-octadec-7-enoyl-sn-glycerol 3-phosphate O-acyltransferase (n-C18:1), EC 2.3.1.51
   1-octadec-11-enoyl-sn-glycerol 3-phosphate + Cis-octadec-11-enoyl-[acyl-carrier protein] (n-C18:1) => Acyl carrier protein + 1,2-dioctadec-11-enoyl-sn-glycerol 3-phosphate  (cytosol)
   Genes: WP_010662635.1

54. Glycerol-3-phosphate dehydrogenase (NAD), EC 1.1.1.94
   Glycerol 3-phosphate + Nicotinamide adenine dinucleotide <=> Dihydroxyacetone phosphate + H+ + Nicotinamide adenine dinucleotide - reduced  (cytosol)
   Genes: WP_010663397.1

55. Lysophospholipase L2 (2-acylglycerophosphoethanolamine, n-C14:0)
   2-Acyl-sn-glycero-3-phosphoethanolamine (n-C14:0) + H2O => Sn-Glycero-3-phosphoethanolamine + H+ + Tetradecanoate (n-C14:0)  (cytosol)

56. 2-acyl-glycerophospho-ethanolamine acyltransferase (n-C14:0)
   2-Acyl-sn-glycero-3-phosphoethanolamine (n-C14:0) + ATP + Tetradecanoate (n-C14:0) => AMP + Phosphatidylethanolamine (ditetradecanoyl, n-C14:0) + Diphosphate  (cytosol)
   Genes: WP_010661864.1

57. 2-acyl-glycerophospho-glycerol acyltransferase (n-C14:0)
   2-Acyl-sn-glycero-3-phosphoglycerol (n-C14:0) + ATP + Tetradecanoate (n-C14:0) => AMP + Phosphatidylglycerol (ditetradecanoyl, n-C14:0) + Diphosphate  (cytosol)
   Genes: WP_010661864.1

58. Lysophospholipase L2 (2-acylglycerophosphoethanolamine, n-C14:1)
   2-Acyl-sn-glycero-3-phosphoethanolamine (n-C14:1) + H2O => Sn-Glycero-3-phosphoethanolamine + H+ + Tetradecenoate (n-C14:1)  (cytosol)

59. 2-acyl-glycerophospho-ethanolamine acyltransferase (n-C14:1)
   2-Acyl-sn-glycero-3-phosphoethanolamine (n-C14:1) + ATP + Tetradecenoate (n-C14:1) => AMP + Phosphatidylethanolamine (ditetradec-7-enoyl, n-C14:1) + Diphosphate  (cytosol)
   Genes: WP_010661864.1

60. 2-acyl-glycerophospho-glycerol acyltransferase (n-C14:1)
   2-Acyl-sn-glycero-3-phosphoglycerol (n-C14:1) + ATP + Tetradecenoate (n-C14:1) => AMP + Phosphatidylglycerol (ditetradec-7-enoyl, n-C14:1) + Diphosphate  (cytosol)
   Genes: WP_010661864.1

61. Lysophospholipase L2 (2-acylglycerophosphoethanolamine, n-C16:0), EC 3.1.1.5
   2-Acyl-sn-glycero-3-phosphoethanolamine (n-C16:0) + H2O => Sn-Glycero-3-phosphoethanolamine + H+ + Hexadecanoate (n-C16:0)  (cytosol)
   Genes: WP_010665514.1

62. 2-acyl-glycerophospho-ethanolamine acyltransferase (n-C16:0), EC 2.3.1.40
   2-Acyl-sn-glycero-3-phosphoethanolamine (n-C16:0) + ATP + Hexadecanoate (n-C16:0) => AMP + Phosphatidylethanolamine (dihexadecanoyl, n-C16:0) + Diphosphate  (cytosol)
   Genes: WP_010661864.1

63. 2-acyl-glycerophospho-glycerol acyltransferase (n-C16:0)
   2-Acyl-sn-glycero-3-phosphoglycerol (n-C16:0) + ATP + Hexadecanoate (n-C16:0) => AMP + Phosphatidylglycerol (dihexadecanoyl, n-C16:0) + Diphosphate  (cytosol)
   Genes: WP_010661864.1

64. Lysophospholipase L2 (2-acylglycerophosphoethanolamine, n-C16:1)
   2-Acyl-sn-glycero-3-phosphoethanolamine (n-C16:1) + H2O => Sn-Glycero-3-phosphoethanolamine + H+ + Hexadecenoate (n-C16:1)  (cytosol)

65. 2-acyl-glycerophospho-ethanolamine acyltransferase (n-C16:1)
   2-Acyl-sn-glycero-3-phosphoethanolamine (n-C16:1) + ATP + Hexadecenoate (n-C16:1) => AMP + Phosphatidylethanolamine (dihexadec-9enoyl, n-C16:1) + Diphosphate  (cytosol)
   Genes: WP_010661864.1

66. 2-acyl-glycerophospho-glycerol acyltransferase (n-C16:1)
   2-Acyl-sn-glycero-3-phosphoglycerol (n-C16:1) + ATP + Hexadecenoate (n-C16:1) => AMP + Phosphatidylglycerol (dihexadec-9-enoyl, n-C16:1) + Diphosphate  (cytosol)
   Genes: WP_010661864.1

67. Lysophospholipase L2 (2-acylglycerophosphoethanolamine, n-C18:0), EC 3.1.1.5
   2-Acyl-sn-glycero-3-phosphoethanolamine (n-C18:0) + H2O => Sn-Glycero-3-phosphoethanolamine + H+ + Octadecanoate (n-C18:0)  (cytosol)
   Genes: WP_010665514.1

68. 2-acyl-glycerophospho-ethanolamine acyltransferase (n-C18:0), EC 2.3.1.40
   2-Acyl-sn-glycero-3-phosphoethanolamine (n-C18:0) + ATP + Octadecanoate (n-C18:0) => AMP + Phosphatidylethanolamine (dioctadecanoyl, n-C18:0) + Diphosphate  (cytosol)
   Genes: WP_010661864.1

69. 2-acyl-glycerophospho-glycerol acyltransferase (n-C18:0)
   2-Acyl-sn-glycero-3-phosphoglycerol (n-C18:0) + ATP + Octadecanoate (n-C18:0) => AMP + Phosphatidylglycerol (dioctadecanoyl, n-C18:0) + Diphosphate  (cytosol)
   Genes: WP_010661864.1

70. Lysophospholipase L2 (2-acylglycerophosphoethanolamine, n-C18:1)
   2-Acyl-sn-glycero-3-phosphoethanolamine (n-C18:1) + H2O => Sn-Glycero-3-phosphoethanolamine + H+ + Octadecenoate (n-C18:1)  (cytosol)

71. 2-acyl-glycerophospho-ethanolamine acyltransferase (n-C18:1)
   2-Acyl-sn-glycero-3-phosphoethanolamine (n-C18:1) + ATP + Octadecenoate (n-C18:1) => AMP + Phosphatidylethanolamine (dioctadec-11-enoyl, n-C18:1) + Diphosphate  (cytosol)
   Genes: WP_010661864.1

72. 2-acyl-glycerophospho-glycerol acyltransferase (n-C18:1)
   2-Acyl-sn-glycero-3-phosphoglycerol (n-C18:1) + ATP + Octadecenoate (n-C18:1) => AMP + Phosphatidylglycerol (dioctadec-11-enoyl, n-C18:1) + Diphosphate  (cytosol)
   Genes: WP_010661864.1

73. Lysophospholipase L2 (2-acylglycerophosphoglycerol, n-C16:0)
   2-Acyl-sn-glycero-3-phosphoglycerol (n-C16:0) + H2O => Glycerophosphoglycerol + H+ + Hexadecanoate (n-C16:0)  (cytosol)

74. Glycerophosphodiester phosphodiesterase (Glycerophosphoglycerol), EC 3.1.4.46
   Glycerophosphoglycerol + H2O => Glycerol + Glycerol 3-phosphate + H+  (cytosol)

75. Lysophospholipase L2 (2-acylglycerophosphoglycerol, n-C16:1)
   2-Acyl-sn-glycero-3-phosphoglycerol (n-C16:1) + H2O => Glycerophosphoglycerol + H+ + Hexadecenoate (n-C16:1)  (cytosol)

76. Lysophospholipase L2 (2-acylglycerophosphoglycerol, n-C18:0)
   2-Acyl-sn-glycero-3-phosphoglycerol (n-C18:0) + H2O => Glycerophosphoglycerol + H+ + Octadecanoate (n-C18:0)  (cytosol)

77. Phosphatidate phosphatase (periplasmic, n-C16:0), EC 3.1.3.4
   H2O + 1,2-dihexadecanoyl-sn-glycerol 3-phosphate => 1,2-Diacyl-sn-glycerol (dihexadecanoyl, n-C16:0) + Phosphate  (periplasm)

78. Phosphatidate phosphatase (periplasmic, n-C16:1)
   H2O + 1,2-dihexadec-9-enoyl-sn-glycerol 3-phosphate => 1,2-Diacyl-sn-glycerol (dihexadec-9-enoyl, n-C16:1) + Phosphate  (periplasm)

79. Phosphatidylglycerol phosphate phosphatase (periplasm, n-C14:0), EC 3.1.3.27
   H2O + Phosphatidylglycerophosphate (didodecanoyl, n-C12:0) => Phosphatidylglycerol (didodecanoyl, n-C12:0) + Phosphate  (periplasm)

80. Cardiolipin synthase (periplasmic, n-C12:0)
   2 Phosphatidylglycerol (didodecanoyl, n-C12:0) <=> Cardiolipin (tetradodecanoyl, n-C12:0) + Glycerol  (periplasm)

81. Cardiolipin hydrolase (periplasm, n-C12:0)
   Cardiolipin (tetradodecanoyl, n-C12:0) + H2O => H+ + 1,2-didodecanoyl-sn-glycerol 3-phosphate + Phosphatidylglycerol (didodecanoyl, n-C12:0)  (periplasm)

82. Phosphatidate phosphatase (periplasmic, n-C12:0)
   H2O + 1,2-didodecanoyl-sn-glycerol 3-phosphate => 1,2-Diacyl-sn-glycerol (didodecanoyl, n-C12:0) + Phosphate  (periplasm)

83. Phospholipase A1 (phosphatidylglycerol, n-C12:0) (periplasm)
   H2O + Phosphatidylglycerol (didodecanoyl, n-C12:0) => 2-Acyl-sn-glycero-3-phosphoglycerol (n-C12:0) + Dodecanoate (n-C12:0) + H+  (periplasm)

84. Cardiolipin synthase (periplasmic, n-C14:0)
   2 Phosphatidylglycerol (ditetradecanoyl, n-C14:0) <=> Cardiolipin (tetratetradecanoyl, n-C14:0) + Glycerol  (periplasm)

85. Cardiolipin hydrolase (periplasm, n-C14:0)
   Cardiolipin (tetratetradecanoyl, n-C14:0) + H2O => H+ + 1,2-ditetradecanoyl-sn-glycerol 3-phosphate + Phosphatidylglycerol (ditetradecanoyl, n-C14:0)  (periplasm)

86. Phosphatidate phosphatase (periplasmic, n-C14:0)
   H2O + 1,2-ditetradecanoyl-sn-glycerol 3-phosphate => 1,2-Diacyl-sn-glycerol (ditetradecanoyl, n-C14:0) + Phosphate  (periplasm)

87. Phospholipase A1 (phosphatidylglycerol, n-C14:0) (periplasm)
   H2O + Phosphatidylglycerol (ditetradecanoyl, n-C14:0) => 2-Acyl-sn-glycero-3-phosphoglycerol (n-C14:0) + H+ + Tetradecanoate (n-C14:0)  (periplasm)

88. Cardiolipin synthase (periplasmic, n-C14:1)
   2 Phosphatidylglycerol (ditetradec-7-enoyl, n-C14:1) <=> Cardiolipin (tetratetradec-7-enoyl, n-C14:1) + Glycerol  (periplasm)

89. Cardiolipin hydrolase (periplasm, n-C14:1)
   Cardiolipin (tetratetradec-7-enoyl, n-C14:1) + H2O => H+ + 1,2-ditetradec-7-enoyl-sn-glycerol 3-phosphate + Phosphatidylglycerol (ditetradec-7-enoyl, n-C14:1)  (periplasm)

90. Phosphatidate phosphatase (periplasmic, n-C14:1)
   H2O + 1,2-ditetradec-7-enoyl-sn-glycerol 3-phosphate => 1,2-Diacyl-sn-glycerol (ditetradec-7-enoyl, n-C14:1) + Phosphate  (periplasm)

91. Phospholipase A1 (phosphatidylglycerol, n-C14:1) (periplasm)
   H2O + Phosphatidylglycerol (ditetradec-7-enoyl, n-C14:1) => 2-Acyl-sn-glycero-3-phosphoglycerol (n-C14:1) + H+ + Tetradecenoate (n-C14:1)  (periplasm)

92. Cardiolipin synthase (periplasmic, n-C18:1)
   2 Phosphatidylglycerol (dioctadec-11-enoyl, n-C18:1) <=> Cardiolipin (tetraoctadec-11-enoyl, n-C18:1) + Glycerol  (periplasm)

93. Cardiolipin hydrolase (periplasm, n-C18:1)
   Cardiolipin (tetraoctadec-11-enoyl, n-C18:1) + H2O => H+ + 1,2-dioctadec-11-enoyl-sn-glycerol 3-phosphate + Phosphatidylglycerol (dioctadec-11-enoyl, n-C18:1)  (periplasm)

94. Phosphatidate phosphatase (periplasmic, n-C18:1)
   H2O + 1,2-dioctadec-11-enoyl-sn-glycerol 3-phosphate => 1,2-Diacyl-sn-glycerol (dioctadec-11-enoyl, n-C18:1) + Phosphate  (periplasm)

95. Phospholipase A1 (phosphatidylglycerol, n-C18:1) (periplasm)
   H2O + Phosphatidylglycerol (dioctadec-11-enoyl, n-C18:1) => 2-Acyl-sn-glycero-3-phosphoglycerol (n-C18:1) + H+ + Octadecenoate (n-C18:1)  (periplasm)

96. Phosphatidylglycerol phosphate phosphatase (periplasm, n-C14:0)
   H2O + Phosphatidylglycerophosphate (ditetradecanoyl, n-C14:0) => Phosphatidylglycerol (ditetradecanoyl, n-C14:0) + Phosphate  (periplasm)

97. Phosphatidylglycerol phosphate phosphatase (periplasm, n-C14:1)
   H2O + Phosphatidylglycerophosphate (ditetradec-7-enoyl, n-C14:1) => Phosphatidylglycerol (ditetradec-7-enoyl, n-C14:1) + Phosphate  (periplasm)

98. Phosphatidylglycerol phosphate phosphatase (periplasm, n-C16:0), EC 3.1.3.27
   H2O + Phosphatidylglycerophosphate (dihexadecanoyl, n-C16:0) => Phosphatidylglycerol (dihexadecanoyl, n-C16:0) + Phosphate  (periplasm)

99. Phospholipase A1 (phosphatidylglycerol, n-C16:0) (periplasm)
   H2O + Phosphatidylglycerol (dihexadecanoyl, n-C16:0) => 2-Acyl-sn-glycero-3-phosphoglycerol (n-C16:0) + H+ + Hexadecanoate (n-C16:0)  (periplasm)

100. Phosphatidylglycerol phosphate phosphatase (periplasm, n-C16:1), EC 3.1.3.27
   H2O + Phosphatidylglycerophosphate (dihexadec-9-enoyl, n-C16:1) => Phosphatidylglycerol (dihexadec-9-enoyl, n-C16:1) + Phosphate  (periplasm)

101. Phospholipase A1 (phosphatidylglycerol, n-C16:1) (periplasm)
   H2O + Phosphatidylglycerol (dihexadec-9-enoyl, n-C16:1) => 2-Acyl-sn-glycero-3-phosphoglycerol (n-C16:1) + H+ + Hexadecenoate (n-C16:1)  (periplasm)

102. Phosphatidylglycerol phosphate phosphatase (periplasm, n-C18:0), EC 3.1.3.27
   H2O + Phosphatidylglycerophosphate (dioctadecanoyl, n-C18:0) => Phosphatidylglycerol (dioctadecanoyl, n-C18:0) + Phosphate  (periplasm)

103. Phospholipase A1 (phosphatidylglycerol, n-C18:0) (periplasm)
   H2O + Phosphatidylglycerol (dioctadecanoyl, n-C18:0) => 2-Acyl-sn-glycero-3-phosphoglycerol (n-C18:0) + H+ + Octadecanoate (n-C18:0)  (periplasm)

104. Phosphatidylglycerol phosphate phosphatase (periplasm, n-C18:1), EC 3.1.3.27
   H2O + Phosphatidylglycerophosphate (dioctadec-11-enoyl, n-C18:1) => Phosphatidylglycerol (dioctadec-11-enoyl, n-C18:1) + Phosphate  (periplasm)

105. Phospholipase A1 (phosphatidylethanolamine, n-C12:0) (periplasm)
   H2O + Phosphatidylethanolamine (didodecanoyl, n-C12:0) => 2-Acyl-sn-glycero-3-phosphoethanolamine (n-C12:0) + Dodecanoate (n-C12:0) + H+  (periplasm)

106. Phospholipase A1 (phosphatidylethanolamine, n-C14:0) (periplasm)
   H2O + Phosphatidylethanolamine (ditetradecanoyl, n-C14:0) => 2-Acyl-sn-glycero-3-phosphoethanolamine (n-C14:0) + H+ + Tetradecanoate (n-C14:0)  (periplasm)

107. Phospholipase A1 (phosphatidylethanolamine, n-C14:1) (periplasm)
   H2O + Phosphatidylethanolamine (ditetradec-7-enoyl, n-C14:1) => 2-Acyl-sn-glycero-3-phosphoethanolamine (n-C14:1) + H+ + Tetradecenoate (n-C14:1)  (periplasm)

108. Phospholipase A1 (phosphatidylethanolamine, n-C16:0) (periplasm), EC 3.1.1.32
   H2O + Phosphatidylethanolamine (dihexadecanoyl, n-C16:0) => 2-Acyl-sn-glycero-3-phosphoethanolamine (n-C16:0) + H+ + Hexadecanoate (n-C16:0)  (periplasm)

109. Phospholipase A1 (phosphatidylethanolamine, n-C16:1) (periplasm)
   H2O + Phosphatidylethanolamine (dihexadec-9enoyl, n-C16:1) => 2-Acyl-sn-glycero-3-phosphoethanolamine (n-C16:1) + H+ + Hexadecenoate (n-C16:1)  (periplasm)

110. Phospholipase A1 (phosphatidylethanolamine, n-C18:0) (periplasm), EC 3.1.1.32
   H2O + Phosphatidylethanolamine (dioctadecanoyl, n-C18:0) => 2-Acyl-sn-glycero-3-phosphoethanolamine (n-C18:0) + H+ + Octadecanoate (n-C18:0)  (periplasm)

111. Phospholipase A1 (phosphatidylethanolamine, n-C18:1) (periplasm)
   H2O + Phosphatidylethanolamine (dioctadec-11-enoyl, n-C18:1) => 2-Acyl-sn-glycero-3-phosphoethanolamine (n-C18:1) + H+ + Octadecenoate (n-C18:1)  (periplasm)